# Butanoate metabolism - Guillardia theta
KEGG pathway gtt00650
Organism: Guillardia theta (Eukaryotes > Protists > other Eukaryota > Cryptomonads)
Projected from a reference pathway through KEGG orthologs, so not all of it need apply to this organism.
Class: Metabolism > Carbohydrate metabolism

Reactions
Acetyl-CoA <=> Acetoacetyl-CoA. 2 Acetyl-CoA <=> CoA + Acetoacetyl-CoA (R00238, EC 2.3.1.9). Catalysed by acetyl-CoA C-acetyltransferase: GUITHDRAFT_160324.
Acetoacetyl-CoA + Acetyl-CoA => (S)-3-Hydroxy-3-methylglutaryl-CoA. (S)-3-Hydroxy-3-methylglutaryl-CoA + CoA <=> Acetyl-CoA + H2O + Acetoacetyl-CoA (R01978, EC 2.3.3.10). Catalysed by hydroxymethylglutaryl-CoA synthase: GUITHDRAFT_157929.
4-Aminobutanoate <=> Succinate semialdehyde. 4-Aminobutanoate + Pyruvate <=> Succinate semialdehyde + L-Alanine (R10178, EC 2.6.1.96). Catalysed by 4-aminobutyrate---pyruvate transaminase: GUITHDRAFT_164445.
Butanoyl-CoA => Crotonoyl-CoA. Butanoyl-CoA + FAD <=> FADH2 + Crotonoyl-CoA (R01175, EC 1.3.8.1). Catalysed by butyryl-CoA dehydrogenase: GUITHDRAFT_71272.
Crotonoyl-CoA <=> (S)-3-Hydroxybutanoyl-CoA. (S)-3-Hydroxybutanoyl-CoA <=> Crotonoyl-CoA + H2O (R03026, EC 4.2.1.17). Catalysed by enoyl-CoA hydratase / long-chain 3-hydroxyacyl-CoA dehydrogenase: GUITHDRAFT_121132.
4-Hydroxybutanoic acid <=> Succinate semialdehyde. 4-Hydroxybutanoic acid + NADP+ <=> Succinate semialdehyde + H+ + NADPH (R09281, EC 1.1.1.-). Catalysed by glyoxylate/succinic semialdehyde reductase: GUITHDRAFT_157458, GUITHDRAFT_67772.
